EMBL GEMs Thiothrix flexilis DSM 14609: Glutamate metabolism
Organism: Thiothrix flexilis DSM 14609
4 reactions and 5 genes.
The model file names no subsystems; reactions are grouped by the subsystem or pathway that their identifiers have in BiGG, VMH, KEGG or MetaCyc, so a group may be only a fragment of its pathway.

- ATP + L-Glutamate + Ammonium -> ADP + L-Glutamine + H+ + Phosphate in the cytosol. Glutamine synthetase (EC 6.3.1.2), encoded by WP_020558024.1 or WP_020558038.1.
- 2-Oxoglutarate + L-Glutamine + H+ + NADH -> 2 L-Glutamate + NAD+ in the cytosol. Glutamate synthase  NADH2 (EC 1.4.1.14), encoded by WP_020560440.1.
- L-Glutamate + H+ -> 4-Aminobutanoate + CO2 in the cytosol. Glutamate Decarboxylase (EC 4.1.1.15), encoded by WP_020558196.1.
- L-Glutamate + H2O + NAD+ -> 2-Oxoglutarate + H+ + NADH + Ammonium in the cytosol. Glutamate dehydrogenase  NAD (EC 1.4.1.4), encoded by WP_020560684.1.